Purine nucleoside salvage in Rynchops niger

Class: Purine metabolism. Proteins placed by automatic annotation (unreviewed entries).

Member: purine-nucleoside phosphorylase (EC 2.4.2.1). Genes: Pnp (RYNNIG_R03993, A0A7L1K734)
  inosine + phosphate = alpha-D-ribose 1-phosphate + hypoxanthine [RHEA:27646]
  guanosine + phosphate = alpha-D-ribose 1-phosphate + guanine [RHEA:13233]
  2'-deoxyguanosine + phosphate = 2-deoxy-alpha-D-ribose 1-phosphate + guanine [RHEA:27738]
  2'-deoxyinosine + phosphate = 2-deoxy-alpha-D-ribose 1-phosphate + hypoxanthine [RHEA:27750]
